Organism: Cucumis sativus L.
Source: MapMan bin assignment (PLAZA 5.0)

Initiation (6):
CsaV3_2G025450, CsaV3_5G001230, CsaV3_1G012270, CsaV3_4G030040, CsaV3_3G001180, CsaV3_6G012840

Double strand break initiation (12):
CsaV3_6G003070, CsaV3_3G008890, CsaV3_2G019700, CsaV3_1G007510, CsaV3_1G015330, CsaV3_7G018280, CsaV3_UNG214460, CsaV3_UNG200520, CsaV3_2G024630, CsaV3_2G007610, CsaV3_7G017280, CsaV3_5G002400

Double strand break processing (4):
CsaV3_3G010730 CsaV3_3G021130 CsaV3_7G031230 CsaV3_3G044350

DNA strand exchange (13):
CsaV3_1G002970 CsaV3_1G031640 CsaV3_1G040040 CsaV3_2G001260 CsaV3_2G008370 CsaV3_3G001070 CsaV3_3G009800 CsaV3_3G012860 CsaV3_3G033440 CsaV3_3G037350 CsaV3_3G046980 CsaV3_5G034170 CsaV3_5G035370

Crossover (26):
CsaV3_1G000400, CsaV3_1G000900, CsaV3_1G003350, CsaV3_1G008850, CsaV3_1G009910, CsaV3_1G014310, CsaV3_2G009520, CsaV3_2G033030, CsaV3_2G033200, CsaV3_2G034150, CsaV3_3G000200, CsaV3_3G004590, CsaV3_3G011330, CsaV3_3G017010, CsaV3_3G019190, CsaV3_3G039390, CsaV3_3G048690, CsaV3_3G049940, CsaV3_4G008200, CsaV3_5G004390, CsaV3_5G027240, CsaV3_5G036480, CsaV3_5G040440, CsaV3_6G005860, CsaV3_6G042140,
CsaV3_7G028190

Exit (3):
CsaV3_1G037190, CsaV3_1G037210, CsaV3_6G047310

MapMan bin: Cell cycle organisation > mitosis and meiosis > meiotic recombination
Identifier: 13.3.5
Parent bin: Cell cycle organisation > mitosis and meiosis
Child terms with annotated genes: Cell cycle organisation > mitosis and meiosis > meiotic recombination > meiotic initiation (6); Cell cycle organisation > mitosis and meiosis > meiotic recombination > meiotic double strand break initiation (12); Cell cycle organisation > mitosis and meiosis > meiotic recombination > meiotic double strand break processing (4); Cell cycle organisation > mitosis and meiosis > meiotic recombination > DNA strand exchange (13); Cell cycle organisation > mitosis and meiosis > meiotic recombination > meiotic crossover (26); Cell cycle organisation > mitosis and meiosis > meiotic recombination > meiotic exit (3)
